Organism: Vanilla planifolia
Source: MapMan bin assignment (PLAZA 5.0)

Genes assigned to this bin (1):
- HPP92_012807

MapMan bin: Lipid metabolism > phytosterol biosynthesis > phytosterol esterification > phospholipid:sterol acyltransferase
Identifier: 5.5.4.1
Parent bin: Lipid metabolism > phytosterol biosynthesis > phytosterol esterification
